NAD(+) biosynthesis in Acinetobacter tianfuensis

Class: Cofactor biosynthesis. Proteins placed by automatic annotation (unreviewed entries).

Sub-pathway: NAD(+) from deamido-NAD(+) (L-Gln route)
Step 1 of 1: NAD(+) synthase (glutamine-hydrolyzing) (EC 6.3.5.1). Genes: nadE (D7V32_15540, A0A3A8E2Z5)
  deamido-NAD(+) + L-glutamine + ATP + H2O = L-glutamate + AMP + diphosphate + NAD(+) + H(+) [RHEA:24384]

Sub-pathway: iminoaspartate from L-aspartate (oxidase route)
Step 1 of 1: L-aspartate oxidase (EC 1.4.3.16). Genes: D7V32_01245 (A0A3A8F0R0)
  L-aspartate + O2 = iminosuccinate + H2O2 [RHEA:25876]

Sub-pathway: nicotinate D-ribonucleotide from nicotinate
Step 1 of 1: nicotinate phosphoribosyltransferase (EC 6.3.4.21). Genes: pncB (D7V32_12495, A0A3A8E5J2)
  5-phospho-alpha-D-ribose 1-diphosphate + nicotinate + ATP + H2O = nicotinate beta-D-ribonucleotide + ADP + phosphate + diphosphate [RHEA:36163]

Sub-pathway: quinolinate from iminoaspartate
Step 1 of 1: quinolinate synthase (EC 2.5.1.72). Genes: nadA (D7V32_05950, A0A3A8EE27)
  iminosuccinate + dihydroxyacetone phosphate = quinolinate + phosphate + 2 H2O + H(+) [RHEA:25888]

Sub-pathway: nicotinate D-ribonucleotide from quinolinate
Step 1 of 1: nicotinate-nucleotide diphosphorylase (carboxylating) (EC 2.4.2.19). Genes: D7V32_12400 (A0A3A8E7D4)
  nicotinate beta-D-ribonucleotide + CO2 + diphosphate = quinolinate + 5-phospho-alpha-D-ribose 1-diphosphate + 2 H(+) [RHEA:12733]
